# Arabinogalactan biosynthesis - Mycobacterium - Microbacterium oxydans
KEGG pathway moy00572
Organism: Microbacterium oxydans (Prokaryotes > Bacteria > Actinomycetota > Microbacterium)
Genes are placed on KEGG's reference pathway by orthology. The organism may not use every step.
Class: Metabolism > Glycan biosynthesis and metabolism

Galactofuranan biosynthesis, decaprenyl phosphate + UDP-GlcNAc (+ dTDP-Rha/UDP-Galf) => GL-5 (module M00888, complete in this genome):
Step 1: Decaprenol phosphate + UDP-N-acetyl-D-glucosamine => GlcNAc-pyrophosphoryldecaprenol. UDP-N-acetyl-D-glucosamine + Decaprenol phosphate <=> UMP + GlcNAc-pyrophosphoryldecaprenol (R12075, EC 2.7.8.35). Catalysed by UDP-GlcNAc:undecaprenyl-phosphate/decaprenyl-phosphate GlcNAc-1-phosphate transferase: wecA (CVS54_02237).
Step 2: GlcNAc-pyrophosphoryldecaprenol + dTDP-L-rhamnose => Rhamnosyl-N-acetyl-glucosaminyl-decaprenyl diphosphate. dTDP-L-rhamnose + GlcNAc-pyrophosphoryldecaprenol <=> dTDP + Rhamnosyl-N-acetyl-glucosaminyl-decaprenyl diphosphate (R12077, EC 2.4.1.289). Catalysed by N-acetylglucosaminyl-diphospho-decaprenol L-rhamnosyltransferase: wbbL (CVS54_00662).
Step 3: Rhamnosyl-N-acetyl-glucosaminyl-decaprenyl diphosphate + UDP-alpha-D-galactofuranose => Glycolipid 3. UDP-alpha-D-galactofuranose + Rhamnosyl-N-acetyl-glucosaminyl-decaprenyl diphosphate <=> UDP + Glycolipid 3 (R12078, EC 2.4.1.287). Catalysed by rhamnopyranosyl-N-acetylglucosaminyl-diphospho-decaprenol beta-1,3/1,4-galactofuranosyltransferase: rfbV (CVS54_02354).
Step 4: Glycolipid 3 => Glycolipid 4. UDP-alpha-D-galactofuranose + Glycolipid 3 <=> UDP + Glycolipid 4 (R12079, EC 2.4.1.287). Catalysed by rhamnopyranosyl-N-acetylglucosaminyl-diphospho-decaprenol beta-1,3/1,4-galactofuranosyltransferase: rfbV.
Step 5: Glycolipid 4 => Glycolipid 5. UDP-alpha-D-galactofuranose + Glycolipid 4 <=> UDP + Glycolipid 5 (R12080, EC 2.4.1.288). Catalysed by galactofuranosylgalactofuranosylrhamnosyl-N-acetylglucosaminyl-diphospho-decaprenol beta-1,5/1,6-galactofuranosyltransferase: glfT2 (CVS54_02353).

Modules complete in this genome:
* Galactofuranan biosynthesis, decaprenyl phosphate + UDP-GlcNAc (+ dTDP-Rha/UDP-Galf) => GL-5 (M00888)
